Phospholipid metabolism in Mycoplasmopsis columbina SF7

Class: Lipid metabolism. Proteins placed by automatic annotation (unreviewed entries).

Member: acyl phosphate:glycerol-3-phosphate acyltransferase (EC 2.3.1.275). Genes: plsY (MCSF7_01216, F9UK32)
  an acyl phosphate + sn-glycerol 3-phosphate = a 1-acyl-sn-glycero-3-phosphate + phosphate [RHEA:34075]
Member: phosphate acyltransferase (EC 2.3.1.274). Genes: plsX (MCSF7_00436, F9UJP1)
  a fatty acyl-[ACP] + phosphate = an acyl phosphate + holo-[ACP] [RHEA:42292]
